XMP biosynthesis via de novo pathway in Clostridium carboxidivorans P7

Class: Purine metabolism. Proteins placed by automatic annotation (unreviewed entries).

Sub-pathway: XMP from IMP
Step 1 of 1: IMP dehydrogenase (EC 1.1.1.205). Genes: guaB (CcarbDRAFT_3360, C6PX43)
  IMP + NAD(+) + H2O = XMP + NADH + H(+) [RHEA:11708]
